# Solute transport > carrier-mediated transport > MOP superfamily > MATE family

Organism: Anthoceros agrestis
Source: MapMan bin assignment (PLAZA 5.0)

Solute transport > carrier-mediated transport > MOP superfamily > MATE family > metabolite transporter (DTX) (9):
AagrBONN_evm.TU.Sc2ySwM_228.3122, AagrBONN_evm.TU.Sc2ySwM_228.352, AagrBONN_evm.TU.Sc2ySwM_228.366, AagrBONN_evm.TU.Sc2ySwM_228.4000, AagrBONN_evm.TU.Sc2ySwM_344.2882, AagrBONN_evm.TU.Sc2ySwM_344.2888, AagrBONN_evm.TU.Sc2ySwM_344.3601, AagrBONN_evm.TU.Sc2ySwM_344.4420, AagrBONN_evm.TU.Sc2ySwM_368.2264

Solute transport > carrier-mediated transport > MOP superfamily > MATE family > metabolite transporter (EDS5) (1):
- AagrBONN_evm.TU.Sc2ySwM_117.3968

Solute transport > carrier-mediated transport > MOP superfamily > MATE family > metal-citrate complex transporter (FRD) (1):
AagrBONN_evm.TU.Sc2ySwM_228.1532

Identifier: 24.2.4.1
Parent bin: Solute transport > carrier-mediated transport > MOP superfamily
Child terms with annotated genes: Solute transport > carrier-mediated transport > MOP superfamily > MATE family > metabolite transporter (DTX) (9); Solute transport > carrier-mediated transport > MOP superfamily > MATE family > metabolite transporter (EDS5) (1); Solute transport > carrier-mediated transport > MOP superfamily > MATE family > metal-citrate complex transporter (FRD) (1)
